# Novobiocin biosynthesis - Frigidibacter mobilis
KEGG pathway daa00401
Organism: Frigidibacter mobilis (Prokaryotes > Bacteria > Alphaproteobacteria > Frigidibacter)
The steps and any description are KEGG's general ones. This genome's genes are matched to them by orthology.
Class: Metabolism > Biosynthesis of other secondary metabolites

Reactions
  L-Tyrosine <=> 3-(4-Hydroxyphenyl)pyruvate. L-Tyrosine + 2-Oxoglutarate <=> 3-(4-Hydroxyphenyl)pyruvate + L-Glutamate (R00734, EC 2.6.1.1, 2.6.1.9). Catalysed by aspartate aminotransferase: AKL17_1244, AKL17_3605; aspartate aminotransferase: AKL17_0337; histidinol-phosphate aminotransferase: AKL17_3037, AKL17_2717, AKL17_0922.
  Prephenate => 3-(4-Hydroxyphenyl)pyruvate. Prephenate + NAD+ <=> 3-(4-Hydroxyphenyl)pyruvate + CO2 + NADH + H+ (R01728, EC 1.3.1.12). Catalysed by cyclohexadieny/prephenate dehydrogenase: AKL17_0923; prephenate dehydrogenase: AKL17_3385.
